Organism: Aeromicrobium choanae. Proteins placed by automatic annotation (unreviewed entries).

Member: molybdopterin molybdotransferase (EC 2.10.1.1). Genes: SAMN06295964_0609 (A0A1T4YRS5), SAMN06295964_0835 (A0A1T4YTI7), SAMN06295964_2276 (A0A1T4Z3N8)
  adenylyl-molybdopterin + molybdate = Mo-molybdopterin + AMP + H(+) [RHEA:35047]
Member: GTP 3',8-cyclase (EC 4.1.99.22). Genes: moaA (SAMN06295964_0724, A0A1T4YT65)
  GTP + AH2 + S-adenosyl-L-methionine = (8S)-3',8-cyclo-7,8-dihydroguanosine 5'-triphosphate + 5'-deoxyadenosine + L-methionine + A + H(+) [RHEA:49576]
Other members. Genes: SAMN06295964_2275 (A0A1T4Z3Q1), SAMN06295964_2274 (A0A1T4Z458)

Pathway: molybdopterin biosynthesis (cofactor biosynthesis) in Aeromicrobium choanae.
